Organism: Solanum tuberosum
Source: MapMan bin assignment (Mercator4 v7, UniTato)

4 (2):
Soltu.DM.09G016430, PGSC0003DMG400020111

2 (2):
Soltu.DM.03G016170, Soltu.DM.08G012010

3 (3):
Soltu.DM.12G010960 Soltu.DM.06G025260 Soltu.DM.10G003470

5 (1):
Soltu.DM.03G022880

Regulatory protein *(NRPM1/2/3/4) (3):
Soltu.DM.08G027980, Soltu.DM.12G004590, Soltu.DM.03G018120

Regulatory protein *(MASS1/2/3) (3):
Soltu.DM.03G030560, Soltu.DM.06G023730, Soltu.DM.12G024420

MapMan bin: Plant organogenesis > leaf formation > stomata > stomatal patterning
Identifier: 29.1.3.2
Parent bin: Plant organogenesis > leaf formation > stomata
Child terms with annotated genes: 29 > 1 > 3 > 2 > 4 (2); 29 > 1 > 3 > 2 > 2 (2); 29 > 1 > 3 > 2 > 3 (3); 29 > 1 > 3 > 2 > 5 (1); Plant organogenesis > leaf formation > stomata > stomatal patterning > regulatory protein *(NRPM1/2/3/4) (3); Plant organogenesis > leaf formation > stomata > stomatal patterning > regulatory protein *(MASS1/2/3) (3)
